Tyrosine metabolism - Macrococcus psychrotolerans
KEGG pathway mpsh00350
Organism: Macrococcus psychrotolerans (Prokaryotes > Bacteria > Bacilli > Macrococcus)
Projected from a reference pathway through KEGG orthologs, so not all of it need apply to this organism.
Only part of this genome's gene assignments is listed here.
Class: Metabolism > Amino acid metabolism

## Reactions
- L-Tyrosine <=> 3-(4-Hydroxyphenyl)pyruvate. L-Tyrosine + 2-Oxoglutarate <=> 3-(4-Hydroxyphenyl)pyruvate + L-Glutamate (R00734, EC 2.6.1.9). Catalysed by histidinol-phosphate aminotransferase: hisC (QA539_02655).
- Succinate semialdehyde => Succinate. Succinate semialdehyde + NAD+ + H2O <=> Succinate + NADH + H+ (R00713, EC 1.2.1.16). Catalysed by succinate-semialdehyde dehydrogenase / glutarate-semialdehyde dehydrogenase: QA539_00895.
- Succinate semialdehyde => Succinate. Succinate semialdehyde + NADP+ + H2O <=> Succinate + NADPH + H+ (R00714, EC 1.2.1.16, 1.2.1.79). Catalysed by succinate-semialdehyde dehydrogenase / glutarate-semialdehyde dehydrogenase: QA539_00895.
- 3,4-Dihydroxyphenylethyleneglycol <=> 3,4-Dihydroxymandelaldehyde. 3,4-Dihydroxyphenylethyleneglycol + NAD+ <=> 3,4-Dihydroxymandelaldehyde + NADH + H+ (R04880, EC 1.1.1.1). Catalysed by S-(hydroxymethyl)glutathione dehydrogenase / alcohol dehydrogenase: QA539_07720.
